Organism: Cucumis sativus L.
Source: MapMan bin assignment (PLAZA 5.0)

NADPH:cytochrome reductase (2):
CsaV3_2G008410, CsaV3_1G031610

MapMan bin: Cell wall organisation > lignin > monolignol biosynthesis > Cyt-P450 hydroxylase electron supply
Identifier: 21.6.1.10
Parent bin: Cell wall organisation > lignin > monolignol biosynthesis
Child terms with annotated genes: Cell wall organisation > lignin > monolignol biosynthesis > Cyt-P450 hydroxylase electron supply > NADPH:cytochrome P450 reductase (CPR) (2)
